One subsystem of AGORA2 Massilibacterium senegalense DSM 100455, a genome-scale metabolic model of Massilibacterium senegalense DSM 100455, version 2.01: 8 reactions and 12 genes.
Reactions are grouped by the subsystem they have in other AGORA2 strains.

- L-alanine <=> D-alanine in the cytoplasm. Alanine Racemase (EC 5.1.1.1), encoded by BN1372_RS02305.
- 2 D-alanine + ATP => ADP + D-Alanyl-D-alanine + proton + hydrogenphosphate in the cytoplasm. D-alanine--D-alanine ligase (EC 6.3.2.4), encoded by BN1372_RS07890.
- N(omega)-(L-Arginino)succinate <=> L-arginine + Fumarate in the cytoplasm. Argininosuccinate Lyase (EC 4.3.2.1), encoded by BN1372_RS10335.
- L-aspartate + ATP + L-citrulline => AMP + N(omega)-(L-Arginino)succinate + proton + Diphosphate in the cytoplasm. Argininosuccinate Synthase (EC 6.3.4.5), encoded by BN1372_RS10340.
- L-aspartate + ATP + L-glutamine + Water => AMP + L-asparagine + L-glutamate + proton + Diphosphate in the cytoplasm. Asparagine Synthase (Glutamine-Hydrolysing) (EC 6.3.5.4), encoded by BN1372_RS11045.
- L-asparagine + Water => L-aspartate + Ammonium in the cytoplasm. L-Asparagine Amidohydrolase / Cyanoamino Acid Metabolism / Nitrogen Metabolism Ec:3.5.1.1 Ec:3.5.1.38, encoded by BN1372_RS13235.
- L-aspartate => Fumarate + Ammonium in the cytoplasm. L-aspartase (EC 4.3.1.1), encoded by BN1372_RS00985.
- 2-Oxoglutarate + L-aspartate <=> L-glutamate + Oxaloacetate in the cytoplasm. Aspartate Transaminase (EC 2.6.1.1), encoded by BN1372_RS11065 or BN1372_RS07180 or BN1372_RS07525 or BN1372_RS03050 or BN1372_RS07690.

Genes: BN1372_RS07890, BN1372_RS02305, BN1372_RS10335, BN1372_RS10340, BN1372_RS11045, BN1372_RS00985, BN1372_RS11065, BN1372_RS07180, BN1372_RS07525, BN1372_RS03050, BN1372_RS07690, BN1372_RS13235

Subsystem: Alanine and aspartate metabolism